Organism: Quisquiliibacterium transsilvanicum. Proteins placed by automatic annotation (unreviewed entries).

Sub-pathway: N(2)-acetyl-L-ornithine from L-glutamate
Step 1 of 4: amino-acid N-acetyltransferase (EC 2.3.1.1). Genes: argA (HNQ70_002406, A0A7W8HIA7)
  L-glutamate + acetyl-CoA = N-acetyl-L-glutamate + CoA + H(+) [RHEA:24292]
Step 1 of 4: amino-acid N-acetyltransferase (EC 2.3.1.1); glutamate N-acetyltransferase (EC 2.3.1.35). Genes: argJ (HNQ70_001774, A0A7W8HGQ3)
  L-glutamate + acetyl-CoA = N-acetyl-L-glutamate + CoA + H(+) [RHEA:24292]
  N(2)-acetyl-L-ornithine + L-glutamate = N-acetyl-L-glutamate + L-ornithine [RHEA:15349]
Step 2 of 4: acetylglutamate kinase (EC 2.7.2.8). Genes: argB (HNQ70_003205, A0A7W8MA04)
  N-acetyl-L-glutamate + ATP = N-acetyl-L-glutamyl 5-phosphate + ADP [RHEA:14629]
Step 3 of 4: N-acetyl-gamma-glutamyl-phosphate reductase (EC 1.2.1.38). Genes: argC (HNQ70_003453, A0A7W8HK50)
  N-acetyl-L-glutamate 5-semialdehyde + phosphate + NADP(+) = N-acetyl-L-glutamyl 5-phosphate + NADPH + H(+) [RHEA:21588]
Step 4 of 4: acetylornithine transaminase (EC 2.6.1.11). Genes: argD (HNQ70_000785, A0A7W8HF13)
  N(2)-acetyl-L-ornithine + 2-oxoglutarate = N-acetyl-L-glutamate 5-semialdehyde + L-glutamate [RHEA:18049]

Sub-pathway: carbamoyl phosphate from bicarbonate
Step 1 of 1: carbamoyl-phosphate synthase (glutamine-hydrolyzing) (EC 6.3.5.5). Genes: carA (HNQ70_002394, A0A7W8M9I6)
  hydrogencarbonate + L-glutamine + 2 ATP + H2O = carbamoyl phosphate + L-glutamate + 2 ADP + phosphate + 2 H(+) [RHEA:18633]
  L-glutamine + H2O = L-glutamate + NH4(+) [RHEA:15889]
Step 1 of 1: carbamoyl-phosphate synthase (glutamine-hydrolyzing) (EC 6.3.5.5); carbamoyl-phosphate synthase (ammonia) (EC 6.3.4.16). Genes: carB (HNQ70_002395, A0A7W8M8U4)
  hydrogencarbonate + L-glutamine + 2 ATP + H2O = carbamoyl phosphate + L-glutamate + 2 ADP + phosphate + 2 H(+) [RHEA:18633]
  hydrogencarbonate + NH4(+) + 2 ATP = carbamoyl phosphate + 2 ADP + phosphate + 2 H(+) [RHEA:18029]

Sub-pathway: L-arginine from L-ornithine and carbamoyl phosphate
Step 1 of 3: ornithine carbamoyltransferase (EC 2.1.3.3). Genes: HNQ70_000784 (A0A7W8HGI3)
  carbamoyl phosphate + L-ornithine = L-citrulline + phosphate + H(+) [RHEA:19513]
Step 2 of 3: argininosuccinate synthase (EC 6.3.4.5). Genes: argG (HNQ70_000773, A0A7W8HES3)
  L-citrulline + L-aspartate + ATP = 2-(N(omega)-L-arginino)succinate + AMP + diphosphate + H(+) [RHEA:10932]
Step 3 of 3: argininosuccinate lyase (EC 4.3.2.1). Genes: argH (HNQ70_000652, A0A7W8HG80)
  2-(N(omega)-L-arginino)succinate = fumarate + L-arginine [RHEA:24020]

Pathway: L-arginine biosynthesis (amino-acid biosynthesis) in Quisquiliibacterium transsilvanicum.
